Galactose metabolism - Shewanella amazonensis
KEGG pathway saz00052
Organism: Shewanella amazonensis (Prokaryotes > Bacteria > other Gammaproteobacteria > Shewanella)
Derived from the reference map by orthology, which does not show that the pathway is active here.
Class: Metabolism > Carbohydrate metabolism

## Galactose degradation, Leloir pathway, galactose => alpha-D-glucose-1P (module M00632, partly present)
1. D-Galactose <=> alpha-D-Galactose (R10619, EC 5.1.3.3). Catalysed by aldose 1-epimerase: Sama_0535.
2. alpha-D-Galactose => alpha-D-Galactose 1-phosphate. ATP + alpha-D-Galactose <=> ADP + alpha-D-Galactose 1-phosphate (R01092, EC 2.7.1.6). Catalysed by galactokinase: Sama_0536.
3. alpha-D-Galactose 1-phosphate + UDP-glucose <=> UDP-alpha-D-galactose + D-Glucose 1-phosphate. Reaction R00955. No gene is listed for this step.
4. UDP-alpha-D-galactose <=> UDP-glucose. UDP-glucose <=> UDP-alpha-D-galactose (R00291, EC 5.1.3.2). Catalysed by UDP-glucose 4-epimerase: Sama_2224.

## Further reactions
* D-Tagatose 1,6-bisphosphate <=> Glycerone phosphate + D-Glyceraldehyde 3-phosphate (R01069, EC 4.1.2.40). Catalysed by D-tagatose-1,6-bisphosphate aldolase subunit GatZ/KbaZ: Sama_1195.
* Sucrose => D-Glucose + D-Fructose. Sucrose + H2O <=> D-Fructose + D-Glucose (R00801, EC 3.2.1.20). Catalysed by alpha-glucosidase: Sama_1108, Sama_1662, Sama_0156.
* D-Glucose 1-phosphate <=> UDP-glucose. UTP + D-Glucose 1-phosphate <=> Diphosphate + UDP-glucose (R00289, EC 2.7.7.9). Catalysed by UTP--glucose-1-phosphate uridylyltransferase: Sama_2223.
* D-Glucose 1-phosphate <=> alpha-D-Glucose 6-phosphate (R00959, EC 5.4.2.2). Catalysed by phosphoglucomutase: Sama_1706.
* D-Galactosamine 6-phosphate => D-Tagatose 6-phosphate. D-Galactosamine 6-phosphate + H2O <=> D-Tagatose 6-phosphate + Ammonia (R08365, EC 3.5.99.-). Catalysed by D-galactosamine 6-phosphate deaminase/isomerase: Sama_1196.
